Organism: Rhodococcus jostii RHA1, genome GCF_000014565.1 (Actinomycetota); 19 of 23 orthologous groups of one pathway present.

- AroG1, 3-deoxy-D-arabino-heptulosonate 7-phosphate (DAHP) synthase (COG0722; EC 2.5.1.54): RHA1_RS24095 (WP_011597216.1, 362 aa)
  D-erythrose 4-phosphate + phosphoenolpyruvate + H2O = 7-phospho-2-dehydro-3-deoxy-D-arabino-heptonate + phosphate
- AroG2, 3-deoxy-D-arabino-heptulosonate 7-phosphate (DAHP) synthase (COG3200; EC 2.5.1.54): RHA1_RS05365 (WP_005247669.1, 461 aa)
  D-erythrose 4-phosphate + phosphoenolpyruvate + H2O = 7-phospho-2-dehydro-3-deoxy-D-arabino-heptonate + phosphate
- AroB, 3-dehydroquinate synthetase (COG0337; EC 4.2.3.4): RHA1_RS34850 (WP_029537754.1, 370 aa)
  7-phospho-2-dehydro-3-deoxy-D-arabino-heptonate = 3-dehydroquinate + phosphate
- AroQ, 3-dehydroquinate dehydratase (COG0757; EC 4.2.1.10): RHA1_RS06630 (WP_005248177.1, 146 aa), RHA1_RS14850 (WP_011595719.1, 155 aa)
  3-dehydroquinate = 3-dehydroshikimate + H2O
- AroE, Shikimate 5-dehydrogenase (COG0169; EC 1.1.1.25): RHA1_RS06500 (WP_009474048.1, 304 aa), RHA1_RS07605 (WP_011594529.1, 271 aa), RHA1_RS09000 (WP_011594771.1, 300 aa), RHA1_RS34830 (WP_011598857.1, 275 aa), RHA1_RS52885 (WP_009475158.1, 39 aa)
  shikimate + NADP(+) = 3-dehydroshikimate + NADPH + H(+)
- AroK, Shikimate kinase (COG0703; EC 2.7.1.71): RHA1_RS34845 (WP_005241678.1, 168 aa)
  shikimate + ATP = 3-phosphoshikimate + ADP + H(+)
- AroA, 5-enolpyruvylshikimate-3-phosphate synthase (COG0128; EC 2.5.1.19): RHA1_RS30990 (WP_011598270.1, 438 aa)
  3-phosphoshikimate + phosphoenolpyruvate = 5-O-(1-carboxyvinyl)-3-phosphoshikimate + phosphate
- AroC, Chorismate synthase (COG0082; EC 4.2.3.5): RHA1_RS34840 (WP_009480413.1, 395 aa)
  5-O-(1-carboxyvinyl)-3-phosphoshikimate = chorismate + phosphate
- PheA, Chorismate mutase (COG1605; EC 5.4.99.5): RHA1_RS00990 (WP_011593499.1, 105 aa), RHA1_RS17870 (WP_041811655.1, 196 aa), RHA1_RS27170 (WP_005238528.1, 98 aa), RHA1_RS29845 (WP_011598136.1, 145 aa)
  chorismate = prephenate
- PheA2, Prephenate dehydratase (COG0077; EC 4.2.1.51): RHA1_RS19595 (WP_050787336.1, 305 aa)
  prephenate + H(+) = 3-phenylpyruvate + CO2 + H2O
- TyrA, Prephenate dehydrogenase (COG0287; EC 1.3.1.12): RHA1_RS20190 (WP_011596634.1, 322 aa), RHA1_RS29835 (WP_011598134.1, 310 aa)
  prephenate + NAD(+) = 3-(4-hydroxyphenyl)pyruvate + CO2 + NADH
- TrpE, Anthranilate/para-aminobenzoate synthases component I (COG0147): RHA1_RS04880 (WP_011594179.1, 528 aa), RHA1_RS29840 (WP_011598135.1, 690 aa), RHA1_RS32585 (WP_011598489.1, 960 aa)
- PabA, Anthranilate/para-aminobenzoate synthase component II (glutamine amidotransferase) (COG0512): RHA1_RS17920 (WP_011596277.1, 217 aa), RHA1_RS29840 (WP_011598135.1, 690 aa), RHA1_RS32585 (WP_011598489.1, 960 aa)
- TrpD, Anthranilate phosphoribosyltransferase glycosyltransferase domain (COG0547; EC 2.4.2.18): RHA1_RS05445 (WP_011594250.1, 362 aa)
  N-(5-phospho-beta-D-ribosyl)anthranilate + diphosphate = 5-phospho-alpha-D-ribose 1-diphosphate + anthranilate
- TrpF, Phosphoribosylanthranilate isomerase (COG0135; EC 5.3.1.24): RHA1_RS25155 (WP_011597370.1, 195 aa)
  N-(5-phospho-beta-D-ribosyl)anthranilate = 1-(2-carboxyphenylamino)-1-deoxy-D-ribulose 5-phosphate
- TrpC, Indole-3-glycerol phosphate synthase (COG0134; EC 4.1.1.48): RHA1_RS04870 (WP_005247490.1, 269 aa)
  1-(2-carboxyphenylamino)-1-deoxy-D-ribulose 5-phosphate + H(+) = (1S,2R)-1-C-(indol-3-yl)glycerol 3-phosphate + CO2 + H2O
- TrpA, Tryptophan synthase alpha chain (COG0159; EC 4.2.1.20): RHA1_RS04860 (WP_009473666.1, 267 aa)
  (1S,2R)-1-C-(indol-3-yl)glycerol 3-phosphate + L-serine = D-glyceraldehyde 3-phosphate + L-tryptophan + H2O
- TrpB, Tryptophan synthase beta chain (COG0133; EC 4.2.1.20): RHA1_RS04865 (WP_005247488.1, 439 aa)
  (1S,2R)-1-C-(indol-3-yl)glycerol 3-phosphate + L-serine = D-glyceraldehyde 3-phosphate + L-tryptophan + H2O
- TrpB2, Predicted alternative tryptophan synthase beta-subunit (paralog of TrpB) (COG1350; EC 4.2.1.20): RHA1_RS22050 (WP_011596907.1, 438 aa)
  (1S,2R)-1-C-(indol-3-yl)glycerol 3-phosphate + L-serine = D-glyceraldehyde 3-phosphate + L-tryptophan + H2O
Not found in this genome: AroGA (COG2876), AroD (COG0710), AroK2 (COG1685), AroH (COG4401)

Pathway or system: Aromatic amino acid biosynthesis.
